# Biotin metabolism - Tolypothrix sp. PCC 7910
KEGG pathway toq00780
Organism: Tolypothrix sp. PCC 7910 (Prokaryotes > Bacteria > Cyanobacteriota > Tolypothrix)
Genes are placed on KEGG's reference pathway by orthology. The organism may not use every step.
Class: Metabolism > Metabolism of cofactors and vitamins

Biotin (vitamin H or vitamin B7) is the essential cofactor of biotin-dependent carboxylases, such as pyruvate carboxylase and acetyl-CoA carboxylase. Mammals cannot synthesize biotin, while in bacteria, fungi, and plants it is synthesized from pimelate thioester through different pathways. In E. coli and many organisms, pimelate thioester is derived from malonyl-ACP. The pathway starts with the methylation to malonyl-ACP methyl ester, followed by the fatty acid chain elongation cycle to form pimeloyl-ACP methyl ester, which is then demethylated to form pimeloyl-ACP. Pimeloyl-ACP is converted to biotin through the final four steps in the biotin bicyclic ring assembly, which are conserved among biotin-producing organisms. In B. subtilis, biotin is derived from pimeloyl-ACP formed by oxidative cleavage of long-chain acyl-ACPs. Some bacteria synthesize biotin from pimeloyl-CoA derived from pimelate. Biotin is covalently attached to biotin-dependent carboxylase by biotin protein ligase, also known as holocarboxylase synthase in mammals, to form an active holocarboxylase. After degradation of the biotinylated carboxylase into biocytin, it is further degraded by biotinidase to release free biotin, which is recycled in holocarboxylase synthesis. Biotin is catabolized by beta-oxidation of the valeric acid side chain or oxidation of sulfur in the heterocyclic ring.

Biotin biosynthesis, BioU pathway, pimeloyl-ACP/CoA => biotin (module M00950, complete in this genome):
1. Pimeloyl-[acyl-carrier protein] => 8-Amino-7-oxononanoate. Pimeloyl-[acyl-carrier protein] + L-Alanine <=> 8-Amino-7-oxononanoate + Acyl-carrier protein + CO2 (R10124, EC 2.3.1.47). Catalysed by 8-amino-7-oxononanoate synthase: bioF (HCG51_27165).
2. New starting compound: Pimeloyl-CoA => 8-Amino-7-oxononanoate. Pimeloyl-CoA + L-Alanine <=> 8-Amino-7-oxononanoate + CoA + CO2 (R03210, EC 2.3.1.47). Catalysed by 8-amino-7-oxononanoate synthase: bioF.
3. 8-Amino-7-oxononanoate => 8-Amino-7-(carboxyamino)nonanoate. 8-Amino-7-oxononanoate + Protein lysine + CO2 <=> 8-Amino-7-(carboxyamino)nonanoate + [Protein]-(S)-2-amino-6-oxohexanoate (R12935, EC 2.6.1.121). Catalysed by 8-amino-7-oxononanoate carboxylating dehydrogenase: HCG51_05015.
4. 8-Amino-7-(carboxyamino)nonanoate => Dethiobiotin. 8-Amino-7-(carboxyamino)nonanoate + ATP <=> Dethiobiotin + ADP + Orthophosphate (R12934, EC 6.3.3.3). Catalysed by dethiobiotin synthetase: bioD (HCG51_26045).
5. Dethiobiotin => Biotin. Dethiobiotin + Sulfur donor + 2 S-Adenosyl-L-methionine + 2 e- + 2 H+ <=> Biotin + 2 L-Methionine + 2 5'-Deoxyadenosine (R01078, EC 2.8.1.6). Catalysed by biotin synthase: bioB (HCG51_18870).

Pimeloyl-ACP biosynthesis, BioC-BioH pathway, malonyl-ACP => pimeloyl-ACP (module M00572, partly present):
1. Malonyl-[acyl-carrier protein] => Malonyl-[acp] methyl ester. Reaction R09543. No gene is listed for this step.
2. Malonyl-[acp] methyl ester => 3-Ketoglutaryl-[acp] methyl ester. Malonyl-[acp] methyl ester + Malonyl-[acyl-carrier protein] <=> 3-Ketoglutaryl-[acp] methyl ester + CO2 + Acyl-carrier protein (R10115, EC 2.3.1.179). Catalysed by 3-oxoacyl-[acyl-carrier-protein] synthase II: HCG51_02160, HCG51_15090, fabF (HCG51_32455).
3. 3-Ketoglutaryl-[acp] methyl ester => 3-Hydroxyglutaryl-[acp] methyl ester. 3-Ketoglutaryl-[acp] methyl ester + NADPH + H+ <=> 3-Hydroxyglutaryl-[acp] methyl ester + NADP+ (R10116, EC 1.1.1.100). Catalysed by 3-oxoacyl-[acyl-carrier protein] reductase: HCG51_12985, HCG51_14195, HCG51_15355, fabG (HCG51_31350).
4. 3-Hydroxyglutaryl-[acp] methyl ester => Enoylglutaryl-[acp] methyl ester. 3-Hydroxyglutaryl-[acp] methyl ester <=> Enoylglutaryl-[acp] methyl ester + H2O (R10117, EC 4.2.1.59). Catalysed by 3-hydroxyacyl-[acyl-carrier-protein] dehydratase: fabZ (HCG51_06565).
5. Enoylglutaryl-[acp] methyl ester => Glutaryl-[acp] methyl ester. Enoylglutaryl-[acp] methyl ester + NADPH + H+ <=> Glutaryl-[acp] methyl ester + NADP+ (R10118, EC 1.3.1.10). Catalysed by enoyl-[acyl-carrier protein] reductase I: fabI (HCG51_24100).
6. Glutaryl-[acp] methyl ester => 3-Ketopimeloyl-[acp] methyl ester. Glutaryl-[acp] methyl ester + Malonyl-[acyl-carrier protein] <=> 3-Ketopimeloyl-[acp] methyl ester + CO2 + Acyl-carrier protein (R10119, EC 2.3.1.179). Catalysed by 3-oxoacyl-[acyl-carrier-protein] synthase II: HCG51_02160, HCG51_15090, fabF.
7. 3-Ketopimeloyl-[acp] methyl ester => 3-Hydroxypimeloyl-[acp] methyl ester. 3-Ketopimeloyl-[acp] methyl ester + NADPH + H+ <=> 3-Hydroxypimeloyl-[acp] methyl ester + NADP+ (R10120, EC 1.1.1.100). Catalysed by 3-oxoacyl-[acyl-carrier protein] reductase: HCG51_12985, HCG51_14195, HCG51_15355, fabG.
8. 3-Hydroxypimeloyl-[acp] methyl ester => Enoylpimeloyl-[acp] methyl ester. 3-Hydroxypimeloyl-[acp] methyl ester <=> Enoylpimeloyl-[acp] methyl ester + H2O (R10121, EC 4.2.1.59). Catalysed by 3-hydroxyacyl-[acyl-carrier-protein] dehydratase: fabZ.
9. Enoylpimeloyl-[acp] methyl ester => Pimeloyl-[acyl-carrier protein] methyl ester. Enoylpimeloyl-[acp] methyl ester + NADPH + H+ <=> Pimeloyl-[acyl-carrier protein] methyl ester + NADP+ (R10122, EC 1.3.1.10). Catalysed by enoyl-[acyl-carrier protein] reductase I: fabI.
10. Pimeloyl-[acyl-carrier protein] methyl ester => Pimeloyl-[acyl-carrier protein]. Reaction R09725. No gene is listed for this step.

Further reactions:
* 7,8-Diaminononanoate => Dethiobiotin. ATP + 7,8-Diaminononanoate + CO2 <=> ADP + Orthophosphate + Dethiobiotin (R03182, EC 6.3.3.3). Catalysed by dethiobiotin synthetase: bioD.
* Biotin => Biotinyl-5'-AMP. ATP + Biotin <=> Diphosphate + Biotinyl-5'-AMP (R01074, EC 6.3.4.15). Catalysed by BirA family transcriptional regulator, biotin operon repressor / biotin---[acetyl-CoA-carboxylase] ligase: HCG51_17435.
* Biotinyl-5'-AMP => Holo-[carboxylase]. Biotinyl-5'-AMP + Apo-[carboxylase] <=> AMP + Holo-[carboxylase] (R05145, EC 6.3.4.15). Catalysed by BirA family transcriptional regulator, biotin operon repressor / biotin---[acetyl-CoA-carboxylase] ligase: HCG51_17435.

Modules complete in this genome:
* Biotin biosynthesis, BioU pathway, pimeloyl-ACP/CoA => biotin (M00950)
